Tryptophan metabolism - Erysipelothrix inopinata
KEGG pathway eio00380
Organism: Erysipelothrix inopinata (Prokaryotes > Bacteria > other Bacillota > Erysipelothrix)
Genes are placed on KEGG's reference pathway by orthology. The organism may not use every step.
Class: Metabolism > Amino acid metabolism

## Reactions
* 5-Hydroxy-L-tryptophan => Serotonin. 5-Hydroxy-L-tryptophan <=> Serotonin + CO2 (R02701, EC 4.1.1.28). Catalysed by aromatic-L-amino-acid/L-tryptophan decarboxylase: H9L01_03780.
* L-Tryptophan => Tryptamine. L-Tryptophan <=> Tryptamine + CO2 (R00685, EC 4.1.1.105, 4.1.1.28). Catalysed by aromatic-L-amino-acid/L-tryptophan decarboxylase: H9L01_03780.
* Indole-3-acetaldehyde => Indole-3-acetate. Indole-3-acetaldehyde + NAD+ + H2O <=> Indole-3-acetate + NADH + H+ (R02678, EC 1.2.1.3). Catalysed by aldehyde dehydrogenase (NAD+): H9L01_02685.
* 2-Oxoadipate => Glutaryl-CoA. 2-Oxoadipate + CoA + NAD+ <=> Glutaryl-CoA + CO2 + NADH + H+ (R01933, EC 1.2.1.-). Catalysed by dihydrolipoyl dehydrogenase: lpdA (H9L01_00025), lpdA (H9L01_06965).
* Acetoacetyl-CoA => Acetyl-CoA. 2 Acetyl-CoA <=> CoA + Acetoacetyl-CoA (R00238, EC 2.3.1.9). Catalysed by acetyl-CoA C-acetyltransferase: H9L01_02535.
* 5-Hydroxykynurenine => 5-Hydroxykynurenamine. 5-Hydroxykynurenamine + CO2 <=> 5-Hydroxykynurenine (R04909, EC 4.1.1.28). Catalysed by aromatic-L-amino-acid/L-tryptophan decarboxylase: H9L01_03780.
* 5-Hydroxyindoleacetaldehyde => 5-Hydroxyindoleacetate. 5-Hydroxyindoleacetaldehyde + NAD+ + H2O <=> 5-Hydroxyindoleacetate + H+ + NADH (R04903, EC 1.2.1.3). Catalysed by aldehyde dehydrogenase (NAD+): H9L01_02685.
